Pathway: Vitamin B6 metabolism - Nocardioides aromaticivorans
KEGG pathway naro00750
Organism: Nocardioides aromaticivorans (Prokaryotes > Bacteria > Actinomycetota > Nocardioides)
Projected from a reference pathway through KEGG orthologs, so not all of it need apply to this organism.
Class: Metabolism > Metabolism of cofactors and vitamins

Reactions:
2-Oxo-3-hydroxy-4-phosphobutanoate <=> O-Phospho-4-hydroxy-L-threonine. O-Phospho-4-hydroxy-L-threonine + 2-Oxoglutarate <=> 2-Oxo-3-hydroxy-4-phosphobutanoate + L-Glutamate (R05085, EC 2.6.1.52). Catalysed by phosphoserine aminotransferase: CFH99_03850.
Pyridoxine phosphate => Pyridoxal phosphate. Pyridoxine phosphate + Oxygen <=> Hydrogen peroxide + Pyridoxal phosphate (R00278, EC 1.4.3.5). Catalysed by pyridoxamine 5'-phosphate oxidase: pdxH (CFH99_03920).
D-Ribose 5-phosphate + D-Glyceraldehyde 3-phosphate + L-Glutamine => Pyridoxal phosphate. D-Ribose 5-phosphate + D-Glyceraldehyde 3-phosphate + L-Glutamine <=> Pyridoxal phosphate + L-Glutamate + 3 H2O + Orthophosphate (R10089, EC 4.3.3.6). Catalysed by pyridoxal 5'-phosphate synthase pdxS subunit: CFH99_02180, CFH99_14035; pyridoxal 5'-phosphate synthase pdxT subunit: CFH99_13990.
O-Phospho-4-hydroxy-L-threonine => 4-Hydroxy-L-threonine. O-Phospho-4-hydroxy-L-threonine + H2O <=> 4-Hydroxy-L-threonine + Orthophosphate (R05086, EC 4.2.3.1). Catalysed by threonine synthase: CFH99_06205, CFH99_09835.
Pyridoxal => Pyridoxal phosphate. ATP + Pyridoxal <=> ADP + Pyridoxal phosphate (R00174, EC 2.7.1.35). Catalysed by pyridoxine kinase: CFH99_06125.
Pyridoxine <=> Pyridoxal. Pyridoxine + Oxygen <=> Pyridoxal + Hydrogen peroxide (R01711, EC 1.4.3.5). Catalysed by pyridoxamine 5'-phosphate oxidase: pdxH.
Pyridoxine => Pyridoxine phosphate. ATP + Pyridoxine <=> ADP + Pyridoxine phosphate (R01909, EC 2.7.1.35). Catalysed by pyridoxine kinase: CFH99_06125.
Pyridoxamine phosphate => Pyridoxal phosphate. Pyridoxamine phosphate + H2O + Oxygen <=> Pyridoxal phosphate + Ammonia + Hydrogen peroxide (R00277, EC 1.4.3.5). Catalysed by pyridoxamine 5'-phosphate oxidase: pdxH.
Pyridoxamine <=> Pyridoxal. Pyridoxamine + H2O + Oxygen <=> Pyridoxal + Ammonia + Hydrogen peroxide (R01710, EC 1.4.3.5). Catalysed by pyridoxamine 5'-phosphate oxidase: pdxH.
Pyridoxamine => Pyridoxamine phosphate. ATP + Pyridoxamine <=> ADP + Pyridoxamine phosphate (R02493, EC 2.7.1.35). Catalysed by pyridoxine kinase: CFH99_06125.

Modules complete in this genome:
Pyridoxal phosphate biosynthesis, R5P + glyceraldehyde-3P + glutamine => pyridoxal-P (M00916)
